FAD biosynthesis in Thermobifida cellulosilytica TB100

Class: Cofactor biosynthesis. Proteins placed by automatic annotation (unreviewed entries).

Sub-pathway: FAD from FMN
Step 1 of 1: FAD synthase (EC 2.7.7.2); riboflavin kinase (EC 2.7.1.26). Genes: AC529_01385 (A0A147KMM1)
  FMN + ATP + H(+) = FAD + diphosphate [RHEA:17237]
  riboflavin + ATP = FMN + ADP + H(+) [RHEA:14357]
